One carbon pool by folate - Asterias amurensis (Northern Pacific seastar)
KEGG pathway aamu00670
Organism: Asterias amurensis (Northern Pacific seastar) (Eukaryotes > Animals > other Deuterostomes > Echinoderms)
Derived from the reference map by orthology, which does not show that the pathway is active here.
Only part of this genome's gene assignments is listed here.
Class: Metabolism > Metabolism of cofactors and vitamins

## Betaine biosynthesis, choline => betaine (module M00555, complete in this genome)
Step 1: Choline => Betaine aldehyde. Choline + Acceptor <=> Betaine aldehyde + Reduced acceptor (R01025, EC 1.1.99.1). Catalysed by choline dehydrogenase: 139952258.
Step 2: Betaine aldehyde => Betaine. Betaine aldehyde + NAD+ + H2O <=> Betaine + NADH + 2 H+ (R02565, EC 1.2.1.8). Catalysed by aldehyde dehydrogenase family 7 member A1: 139942021. Alternatively: Betaine aldehyde + NADP+ + H2O <=> Betaine + NADPH + 2 H+ (R02566, EC 1.2.1.8). Catalysed by aldehyde dehydrogenase family 7 member A1: 139942021.

## Betaine metabolism, animals, betaine => glycine (module M00974, complete in this genome)
Step 1: Betaine => N,N-Dimethylglycine. Betaine + L-Homocysteine <=> N,N-Dimethylglycine + L-Methionine (R02821, EC 2.1.1.5). Catalysed by betaine-homocysteine S-methyltransferase: 139941757, 139943076, 139946702, 139946703.
Step 2: N,N-Dimethylglycine => Sarcosine. N,N-Dimethylglycine + Tetrahydrofolate + Electron-transferring flavoprotein <=> Sarcosine + 5,10-Methylenetetrahydrofolate + Reduced electron-transferring flavoprotein (R01565, EC 1.5.8.4). Catalysed by dimethylglycine dehydrogenase: 139942119.
Step 3: Sarcosine => Glycine. Sarcosine + Tetrahydrofolate + Electron-transferring flavoprotein <=> Glycine + 5,10-Methylenetetrahydrofolate + Reduced electron-transferring flavoprotein (R00611, EC 1.5.8.3). Catalysed by sarcosine dehydrogenase: 139948204.

## Cysteine biosynthesis, homocysteine + serine => cysteine (module M00338, complete in this genome)
Step 1: L-Serine + L-Homocysteine => L-Cystathionine. L-Serine + L-Homocysteine <=> L-Cystathionine + H2O (R01290, EC 4.2.1.22). Catalysed by cystathionine beta-synthase: 139951307, 139951311.
Step 2: L-Cystathionine => L-Cysteine. L-Cystathionine + H2O <=> L-Cysteine + Ammonia + 2-Oxobutanoate (R01001, EC 4.4.1.1). Catalysed by cystathionine gamma-lyase: 139946166.

## C1-unit interconversion, eukaryotes (module M00141, partly present)
Step 1: Tetrahydrofolate <=> 5,10-Methylenetetrahydrofolate. Reaction R00945.
Step 2: 5,10-Methylenetetrahydrofolate <=> 5,10-Methenyltetrahydrofolate. 5,10-Methylenetetrahydrofolate + NADP+ <=> 5,10-Methenyltetrahydrofolate + NADPH (R01220, EC 1.5.1.5). Catalysed by methylenetetrahydrofolate dehydrogenase (NADP+) / methenyltetrahydrofolate cyclohydrolase / formyltetrahydrofolate synthetase: 139949439. Alternatively: 5,10-Methylenetetrahydrofolate + NAD+ <=> 5,10-Methenyltetrahydrofolate + NADH (R01218, EC 1.5.1.15). Catalysed by methylenetetrahydrofolate dehydrogenase(NAD+) / 5,10-methenyltetrahydrofolate cyclohydrolase: 139953133.
Step 3: 5,10-Methenyltetrahydrofolate <=> 10-Formyltetrahydrofolate. 5,10-Methenyltetrahydrofolate + H2O <=> 10-Formyltetrahydrofolate + H+ (R01655, EC 3.5.4.9). Catalysed by methylenetetrahydrofolate dehydrogenase (NADP+) / methenyltetrahydrofolate cyclohydrolase / formyltetrahydrofolate synthetase: 139949439; methylenetetrahydrofolate dehydrogenase(NAD+) / 5,10-methenyltetrahydrofolate cyclohydrolase: 139953133.
Step 4: 10-Formyltetrahydrofolate <=> Tetrahydrofolate. Tetrahydrofolate + Formate + ATP <=> ADP + Orthophosphate + 10-Formyltetrahydrofolate (R00943, EC 6.3.4.3). Catalysed by methylenetetrahydrofolate dehydrogenase (NADP+) / methenyltetrahydrofolate cyclohydrolase / formyltetrahydrofolate synthetase: 139949439.

## Further reactions
- 5-Methyltetrahydrofolate <=> Tetrahydrofolate. 5-Methyltetrahydrofolate + L-Homocysteine <=> Tetrahydrofolate + L-Methionine (R00946, EC 2.1.1.13). Catalysed by 5-methyltetrahydrofolate--homocysteine methyltransferase: 139946954.
- Tetrahydrofolate <=> 5,10-Methylenetetrahydrofolate. [Protein]-S8-aminomethyldihydrolipoyllysine + Tetrahydrofolate <=> Dihydrolipoylprotein + 5,10-Methylenetetrahydrofolate + Ammonia (R04125, EC 2.1.2.10). Catalysed by glycine cleavage system T protein (aminomethyltransferase): 139933924.
- 5,10-Methylenetetrahydrofolate => 5-Methyltetrahydrofolate. 5-Methyltetrahydrofolate + NADP+ <=> 5,10-Methylenetetrahydrofolate + NADPH + H+ (R01224, EC 1.5.1.53). Catalysed by methylenetetrahydrofolate reductase (NADPH): 139950428.
- 5,10-Methylenetetrahydrofolate <=> Dihydrofolate. dUMP + 5,10-Methylenetetrahydrofolate <=> Dihydrofolate + dTMP (R02101, EC 2.1.1.45). Catalysed by thymidylate synthase: 139953696.
- 5,10-Methenyltetrahydrofolate => Folinic acid. Folinic acid <=> 5,10-Methenyltetrahydrofolate + H2O (R02300, EC 2.1.2.10). Catalysed by glycine cleavage system T protein (aminomethyltransferase): 139933924.
- Folinic acid => 5,10-Methenyltetrahydrofolate. ATP + Folinic acid + H+ <=> ADP + Orthophosphate + 5,10-Methenyltetrahydrofolate (R02301, EC 6.3.3.2). Catalysed by 5-formyltetrahydrofolate cyclo-ligase: 139941986.
- 5,10-Methenyltetrahydrofolate <=> 5-Formiminotetrahydrofolate. 5-Formiminotetrahydrofolate + H+ <=> 5,10-Methenyltetrahydrofolate + Ammonia (R02302, EC 4.3.1.4). Catalysed by glutamate formiminotransferase / formiminotetrahydrofolate cyclodeaminase: 139948729.
- 5-Formiminotetrahydrofolate <=> Tetrahydrofolate. 5-Formiminotetrahydrofolate + L-Glutamate <=> Tetrahydrofolate + N-Formimino-L-glutamate (R02287, EC 2.1.2.5). Catalysed by glutamate formiminotransferase / formiminotetrahydrofolate cyclodeaminase: 139948729.
- 5,10-Methenyltetrahydrofolate => Tetrahydrofolate. 5'-Phosphoribosylglycinamide + 5,10-Methenyltetrahydrofolate + H2O <=> 5'-Phosphoribosyl-N-formylglycinamide + Tetrahydrofolate (R04326, EC 2.1.2.2). Catalysed by phosphoribosylamine--glycine ligase / phosphoribosylglycinamide formyltransferase / phosphoribosylformylglycinamidine cyclo-ligase: 139946942.
- Folinic acid => Tetrahydrofolate. Folinic acid + L-Glutamate <=> Tetrahydrofolate + N-Formyl-L-glutamate (R03189, EC 2.1.2.5). Catalysed by glutamate formiminotransferase / formiminotetrahydrofolate cyclodeaminase: 139948729.
- 10-Formyltetrahydrofolate => Tetrahydrofolate. 10-Formyltetrahydrofolate + NADP+ + H2O <=> Tetrahydrofolate + CO2 + NADPH + H+ (R00941, EC 1.5.1.6). Catalysed by formyltetrahydrofolate dehydrogenase: 139933865.
- 10-Formyltetrahydrofolate <=> Tetrahydrofolate. 10-Formyltetrahydrofolate + 5'-Phosphoribosylglycinamide <=> Tetrahydrofolate + 5'-Phosphoribosyl-N-formylglycinamide (R04325, EC 2.1.2.2). Catalysed by phosphoribosylamine--glycine ligase / phosphoribosylglycinamide formyltransferase / phosphoribosylformylglycinamidine cyclo-ligase: 139946942.
- 10-Formyltetrahydrofolate <=> Tetrahydrofolate. 10-Formyltetrahydrofolate + 1-(5'-Phosphoribosyl)-5-amino-4-imidazolecarboxamide <=> Tetrahydrofolate + 1-(5'-Phosphoribosyl)-5-formamido-4-imidazolecarboxamide (R04560, EC 2.1.2.3). Catalysed by phosphoribosylaminoimidazolecarboxamide formyltransferase / IMP cyclohydrolase: 139937111.
- Glycine + S-Adenosyl-L-methionine => Sarcosine + S-Adenosyl-L-homocysteine. S-Adenosyl-L-methionine + Glycine <=> S-Adenosyl-L-homocysteine + Sarcosine (R00367, EC 2.1.1.20). Catalysed by glycine N-methyltransferase: 139948417.
- L-Homocysteine => L-Methionine. S-Methyl-L-methionine + L-Homocysteine <=> 2 L-Methionine (R11063, EC 2.1.1.10). Catalysed by homocysteine S-methyltransferase: 139945587.

## Other genes on the map
- 139945825: glycine cleavage system P protein (glycine dehydrogenase) [K00281; EC 1.4.4.2]
- 139951567: dihydrolipoyl dehydrogenase [K00382; EC 1.8.1.4]
- 139934470: glycine cleavage system H protein [K02437]

## Modules complete in this genome
- Cysteine biosynthesis, homocysteine + serine => cysteine (M00338)
- Betaine biosynthesis, choline => betaine (M00555)
- Glycine cleavage system (M00621)
- Betaine metabolism, animals, betaine => glycine (M00974)
